L-leucine degradation I in Penicillium carneum
Subsystem of Pcarneum (Penicillium-GEMs), a genome-scale metabolic model of Penicillium carneum. It holds 5 reactions and 11 genes.
The model file names no subsystems; reactions are grouped by the subsystem or pathway that their identifiers have in BiGG, VMH, KEGG or MetaCyc, so a group may be only a fragment of its pathway.

reaction | equation | compartment | EC | gene rule | PMID
no name ENZRXN-23228 | (S)-3-hydroxy-3-methylglutaryl-CoA ⇌ H2O + 3-methylglutaconyl-CoA | CCO-CYTOSOL | - | PcarLCP05634S0158-4g03868 | -
no name ENZRXN-18451 | (S)-3-hydroxy-3-methylglutaryl-CoA → acetyl-CoA + acetoacetate | CCO-CYTOSOL | - | PcarLCP05634S0146-3g03655 or PcarLCP05634S0702-2g09192 | -
4-methyl-2-oxopentanoate dehydrogenase (acylating) | 4-methyl-2-oxopentanoate + NAD+ + CoA → CO2 + isovaleryl-CoA + NADH | CCO-CYTOSOL | - | (PcarLCP05634S0555-1g08202) and (PcarLCP05634S0023-6g00857) and (PcarLCP05634S1047-1g10728) and (PcarLCP05634S0342-3g06267) | -
no name ENZRXN-12263 | H+ + isovaleryl-CoA + an oxidized electron-transfer flavoprotein → a reduced electron-transfer flavoprotein + 3-methylcrotonyl-CoA | CCO-CYTOSOL | - | PcarLCP05634S0004-6g00172 | -
no name ENZRXN-10221 | ATP + hydrogencarbonate + 3-methylcrotonyl-CoA → phosphate + ADP + 3-methylglutaconyl-CoA + H+ | CCO-CYTOSOL | - | (PcarLCP05634S0697-1g09159 or PcarLCP05634S0780-3g09602) and (PcarLCP05634S0004-6g00171) | -

Genes: PcarLCP05634S0158-4g03868, PcarLCP05634S0146-3g03655, PcarLCP05634S0702-2g09192, PcarLCP05634S0004-6g00172, PcarLCP05634S0697-1g09159, PcarLCP05634S0780-3g09602, PcarLCP05634S0004-6g00171, PcarLCP05634S0555-1g08202, PcarLCP05634S0023-6g00857, PcarLCP05634S1047-1g10728, PcarLCP05634S0342-3g06267